Pathway: Phosphotransferase system (PTS) - Corynebacterium faecale
KEGG pathway cfac02060
Organism: Corynebacterium faecale (Prokaryotes > Bacteria > Actinomycetota > Corynebacterium)
The steps and any description are KEGG's general ones. This genome's genes are matched to them by orthology.
Class: Environmental Information Processing > Membrane transport

[Interactions and regulation (reference wiring, genes placed by orthology)]
ptsI activates ptsH by phosphorylation.
ptsH activates bglF2 and bglF1 by phosphorylation.
bglF1 is linked to Arbutin 6-phosphate/Salicin 6-phosphate (relation type not given).
bglF2 is linked to Sucrose 6-phosphate (relation type not given).
ptsH activates fruA by phosphorylation.
lacC/CFAEC_08210 [fruK] is linked to beta-D-Fructose 1,6-bisphosphate (relation type not given).
Sucrose is linked to bglF2 (relation type not given).
Arbutin/Salicin is linked to bglF1 (relation type not given).

[Genes]
ptsI (CFAEC_08215): Phosphoenolpyruvate-protein phosphotransferase [K08483; EC 2.7.3.9]
ptsH (CFAEC_08235): Phosphocarrier protein HPr [K02784]
bglF2 (CFAEC_11575): PTS system beta-glucoside-specific EIIBCA component [K02810; EC 2.7.1.211]
bglF1 (CFAEC_06405): PTS system beta-glucoside-specific EIIBCA component [K02757; EC 2.7.1.-]
fruA (CFAEC_08230): PTS system fructose-specific EIIABC component [K02770; EC 2.7.1.202]
CFAEC_08210: pfkB family carbohydrate kinase [K00882; EC 2.7.1.56]
lacC (CFAEC_08225): Tagatose-6-phosphate kinase [K00882; EC 2.7.1.56]
